Gut microbiome atlas model msp_0257: Aminoacyl-tRNA biosynthesis
Organism: unclassified Prevotella (metagenomic species pangenome msp_0257)
18 reactions.
The model file names no subsystems; reactions are grouped by the subsystem or pathway that their identifiers have in BiGG, VMH, KEGG or MetaCyc, so a group may be only a fragment of its pathway.

reaction | equation | compartment | EC | gene rule | PMID
L-Tyrosine:tRNA(Tyr) ligase (AMP-forming) | ATP + H+ + L-Tyrosine + tRNA(Tyr) → PPi + AMP + L-Tyrosyl-tRNA(Tyr) | cytosol | 6.1.1.1 | - | -
L-Alanine:tRNA(Ala) ligase (AMP-forming) | ATP + L-Alanine + H+ + tRNA(Ala) → PPi + AMP + L-Alanyl-tRNA | cytosol | 6.1.1.7 | - | -
L-Arginine:tRNA(Arg) ligase (AMP-forming) | ATP + L-Arginine + H+ + tRNA(Arg) → PPi + AMP + L-Arginyl-tRNA | cytosol | 6.1.1.19 | - | -
L-Asparagine:tRNA(Asn) ligase (AMP-forming) | ATP + H+ + L-Asparagine + tRNA(Asn) → PPi + AMP + Asn-tRNA(Asn) | cytosol | 6.1.1.22 | - | -
L-Cysteine:tRNA(Cys) ligase (AMP-forming) | ATP + H+ + L-Cysteine + tRNA(Cys) → PPi + AMP + L-Cysteinyl-tRNA(Cys) | cytosol | 6.1.1.16 | - | -
L-Glutamine:tRNA(Gln) ligase (AMP-forming) | ATP + L-Glutamine + H+ + tRNA(Gln) → PPi + AMP + Gln-tRNA(Gln) | cytosol | 6.1.1.18 | - | -
Glycine:tRNA(Gly) ligase (AMP-forming) | ATP + Glycine + H+ + tRNA(Gly) → PPi + AMP + Glycyl-tRNA(Gly) | cytosol | 6.1.1.14 | - | -
L-Histidine:tRNA(His) ligase (AMP-forming) | ATP + H+ + L-Histidine + tRNA(His) → PPi + AMP + L-Histidyl-tRNA(His) | cytosol | 6.1.1.21 | - | -
L-Isoleucine:tRNA(Ile) ligase (AMP-forming) | ATP + H+ + L-Isoleucine + tRNA(Ile) → PPi + AMP + L-Isoleucyl-tRNA(Ile) | cytosol | 6.1.1.5 | - | -
L-Leucine:tRNA(Leu) ligase (AMP-forming) | ATP + H+ + L-Leucine + tRNA(Leu) → PPi + AMP + L-Leucyl-tRNA | cytosol | 6.1.1.4 | - | -
L-Methionine:tRNAMet ligase (AMP-forming) | ATP + L-Methionine + H+ + tRNA(Met) → PPi + AMP + L-Methionyl-tRNA | cytosol | 6.1.1.10 | - | -
L-Phenylalanine:tRNA(Ala) ligase (AMP-forming) | ATP + L-Phenylalanine + H+ + tRNA(Phe) → PPi + AMP + L-Phenylalanyl-tRNA(Phe) | cytosol | 6.1.1.20 | - | -
L-Proline:tRNA(Pro) ligase (AMP-forming) | ATP + H+ + L-Proline + tRNA(Pro) → PPi + AMP + L-Prolyl-tRNA(Pro) | cytosol | 6.1.1.15 | - | -
L-Serine:tRNA(Ser) ligase (AMP-forming) | ATP + L-Serine + tRNA(Ser) → PPi + AMP + L-Seryl-tRNA(Ser) | cytosol | 6.1.1.11 | - | -
L-Threonine:tRNA(Thr) ligase (AMP-forming) | ATP + L-Threonine + tRNA(Thr) → PPi + AMP + L-Threonyl-tRNA(Thr) | cytosol | 6.1.1.3 | - | -
L-Tryptophan -tRNA(Trp) ligase (AMP-forming) | ATP + L-Tryptophan + H+ + tRNA(Trp) → PPi + AMP + L-Tryptophanyl-tRNA(Trp) | cytosol | 6.1.1.2 | - | -
L-Valine:tRNAVal ligase (AMP-forming) | ATP + H+ + L-Valine + tRNA(Val) → PPi + AMP + L-Valyl-tRNA(Val) | cytosol | 6.1.1.9 | - | -
L-Aspartate:tRNA(Asp) ligase (AMP-forming) | ATP + L-Aspartate + H+ + tRNA(Asp) → PPi + AMP + L-Aspartyl-tRNA(Asp) | cytosol | 6.1.1.12, 6.1.1.23 | - | -